Organism: Hypericibacter terrae. Proteins placed by automatic annotation (unreviewed entries).

Sub-pathway: FAD from FMN
Step 1 of 1: FAD synthase (EC 2.7.7.2); riboflavin kinase (EC 2.7.1.26). Genes: FRZ44_06900 (A0A5J6MEG6)
  FMN + ATP + H(+) = FAD + diphosphate [RHEA:17237]
  riboflavin + ATP = FMN + ADP + H(+) [RHEA:14357]

Pathway: FAD biosynthesis (cofactor biosynthesis) in Hypericibacter terrae.
